Pseudomonas sp. GD03919

Carbohydrate-active enzymes of this genome, by CAZy family (locus or protein name [GenBank protein]).
Taxonomy ID: 2975405
Lineage: cellular organisms; Bacteria; Pseudomonadati; Pseudomonadota; Gammaproteobacteria; Pseudomonadales; Pseudomonadaceae; Pseudomonas; unclassified Pseudomonas
Glycoside Hydrolases (GH) in 19 proteins; GlycosylTransferases (GT) in 23 proteins; Carbohydrate Esterases (CE) in 3 proteins; Carbohydrate-Binding Modules (CBM) in 5 proteins

GH3
  N5O87_07415 (NagZ) [WGG07210.1]
  N5O87_06665 (BglX) [WGG07077.1]
GH13
  N5O87_07045 [WGG07141.1]
  N5O87_07070 [WGG07146.1]
GH13+CBM20
  N5O87_07030 [WGG07138.1]
GH23
  N5O87_12460 [WGG04110.1]
  N5O87_05820 (MltF) [WGG06923.1]
  N5O87_07340 [WGG07195.1]
GH23+CBM50+CBM50+CBM50
  N5O87_08195 [WGG07351.1]
GH33
  N5O87_21525 [WGG05736.1]
GH73
  N5O87_08745 (FlgJ) [WGG07441.1]
GH103
  N5O87_04025 [WGG06593.1]
  N5O87_03995 (MltB) [WGG06587.1]
GH104
  N5O87_05585 [WGG06883.1]
GH166+CE21
  N5O87_02885 [WGG07893.1]
GH186
  N5O87_06670 [WGG07922.1]
GHnc
  N5O87_10155 [WGG07705.1]
  N5O87_07625 (MltG) [WGG07248.1]
  N5O87_04000 [WGG06588.1]
GT2
  N5O87_08525 [WGG07409.1]
  N5O87_06675 (MdoH) [WGG07078.1]
  N5O87_19325 [WGG05332.1]
  N5O87_19335 [WGG05334.1]
GT4
  N5O87_19365 [WGG05340.1]
  N5O87_02860 (PelF) [WGG06378.1]
  N5O87_05125 [WGG06796.1]
  N5O87_13455 [WGG04296.1]
  N5O87_08530 [WGG07410.1]
  N5O87_08535 [WGG07411.1]
GT9
  N5O87_19375 (WaaF) [WGG05342.1]
  N5O87_19370 (WaaC) [WGG05341.1]
GT19
  N5O87_14650 (LpxB) [WGG04510.1]
GT20
  N5O87_07105 (GgpS) [WGG07151.1]
GT28
  N5O87_04855 (MurG) [WGG06747.1]
GT30
  N5O87_19240 (WaaA) [WGG05316.1]
GT51
  N5O87_18655 (PbpC) [WGG05210.1]
  N5O87_17845 (MrcB) [WGG05067.1]
  N5O87_19570 [WGG05379.1]
  N5O87_01490 (MtgA) [WGG06136.1]
GT104
  N5O87_11535 (EarP) [WGG03952.1]
GT119
  N5O87_03990 (RodA) [WGG07898.1]
  N5O87_04850 (FtsW) [WGG06746.1]
CE4
  N5O87_09115 (PuuE) [WGG07511.1]
CE11
  N5O87_04885 (LpxC) [WGG06752.1]
CBM50
  N5O87_00225 [WGG05899.1]
  N5O87_19135 [WGG05296.1]
  N5O87_14555 [WGG07978.1]